Organism: Thermococcus paralvinellae. Proteins placed by automatic annotation (unreviewed entries).

Member: 7-carboxy-7-deazaguanine synthase (EC 4.3.99.3). Genes: queE (TES1_0619, W0I5L4)
  6-carboxy-5,6,7,8-tetrahydropterin + H(+) = 7-carboxy-7-carbaguanine + NH4(+) [RHEA:27974]
Member: 7-cyano-7-deazaguanine synthase (EC 6.3.4.20). Genes: queC (TES1_1528, W0I487)
  7-carboxy-7-carbaguanine + NH4(+) + 2 ATP = 7-cyano-7-carbaguanine + 2 AMP + 2 diphosphate + 2 H(+) [RHEA:27982]

Pathway: 7-cyano-7-deazaguanine biosynthesis (purine metabolism) in Thermococcus paralvinellae.
